Oxidative Phosphorylation in Salipaludibacillus aurantiacus S9
Subsystem of EMBL GEMs Salipaludibacillus aurantiacus S9, a genome-scale metabolic model of Salipaludibacillus aurantiacus S9. It holds 13 reactions and 18 genes.
The model file names no subsystems; reactions are grouped by the subsystem or pathway that their identifiers have in BiGG, VMH, KEGG or MetaCyc, so a group may be only a fragment of its pathway.

1. Glycerol-3-phosphate dehydrogenase (ubiquinone-8) (G3PD5)
   Glycerol 3-phosphate + Ubiquinone-8 => Dihydroxyacetone phosphate + Ubiquinol-8  (cytosol)
   Genes: WP_093048417.1 or (WP_093047819.1 and WP_093047821.1 and WP_093047823.1)

2. Glycerol-3-phosphate dehydrogenase (menaquinone-8) (G3PD6)
   Glycerol 3-phosphate + Menaquinone 8 => Dihydroxyacetone phosphate + Menaquinol 8  (cytosol)
   Genes: WP_093048417.1 or (WP_093047819.1 and WP_093047821.1 and WP_093047823.1)

3. Glucose dehydrogenase (ubiquinone-8 as acceptor) (periplasm) (GLCDpp)
   Ubiquinone-8 [cytosol] + D-Glucose [periplasm] + H2O [periplasm] => Ubiquinol-8 [cytosol] + D-Gluconate [periplasm] + H+ [periplasm]
   Genes: WP_093054796.1

4. L-Lactate dehydrogenase (ubiquinone) (L_LACD2), EC 1.1.2.3
   L-Lactate + Ubiquinone-8 => Pyruvate + Ubiquinol-8  (cytosol)
   Genes: WP_093054975.1 and WP_093054977.1 and WP_093054979.1

5. L-Lactate dehydrogenase (menaquinone) (L_LACD3), EC 1.1.2.3
   L-Lactate + Menaquinone 8 => Menaquinol 8 + Pyruvate  (cytosol)
   Genes: WP_093054975.1 and WP_093054977.1 and WP_093054979.1

6. NADH dehydrogenase (menaquinone-8 & 0 protons) (NADH10)
   H+ + Menaquinone 8 + NADH => Menaquinol 8 + NAD+  (cytosol)
   Genes: WP_093054884.1

7. NADH dehydrogenase (ubiquinone-8 ) (NADH5)
   H+ + NADH + Ubiquinone-8 => NAD+ + Ubiquinol-8  (cytosol)
   Genes: WP_093053127.1

8. NADPH Quinone Reductase (Ubiquinone-8) (NADPHQR2)
   H+ + NADPH + Ubiquinone-8 => NADP+ + Ubiquinol-8  (cytosol)
   Genes: WP_093050753.1

9. NADPH Quinone Reductase (Menaquinone-8) (NADPHQR3)
   H+ + Menaquinone 8 + NADPH => Menaquinol 8 + NADP+  (cytosol)
   Genes: WP_093054884.1

10. Nitrite Reductase (NADH) (NTRIR2x), EC 1.7.1.4
   5 H+ + 3 NADH + Nitrite => 2 H2O + 3 NAD+ + Ammonium  (cytosol)
   Genes: WP_093055508.1 and WP_093055530.1

11. Thioredoxin reductase (NADPH) (TRDR), EC 1.8.1.9
   H+ + NADPH + Oxidized thioredoxin => NADP+ + Reduced thioredoxin  (cytosol)
   Genes: WP_093047155.1 or WP_093050747.1 or WP_093054392.1 or WP_093055359.1 or WP_093056034.1

12. Glycerol-3-phosphate dehydrogenase (demethylmenaquinone-8) (G3PD7), EC 1.1.99.5
   2-Demethylmenaquinone 8 + Glycerol 3-phosphate => 2-Demethylmenaquinol 8 + Dihydroxyacetone phosphate  (cytosol)
   Genes: WP_093048417.1 or (WP_093047819.1 and WP_093047821.1 and WP_093047823.1)

13. Thiosulfate Dehydrogenase Demethylmenaquinol 8  periplasm (TSULDHpp2)
   2-Demethylmenaquinol 8 [cytosol] + 2 H+ [periplasm] + Thiosulfate [periplasm] => 2-Demethylmenaquinone 8 [cytosol] + 2 H+ [cytosol] + Hydrogen sulfide [periplasm] + Sulfite [periplasm]

Genes: WP_093048417.1, WP_093047819.1, WP_093047821.1, WP_093047823.1, WP_093054796.1, WP_093054975.1, WP_093054977.1, WP_093054979.1, WP_093054884.1, WP_093053127.1, WP_093050753.1, WP_093055508.1, WP_093055530.1, WP_093047155.1, WP_093050747.1, WP_093054392.1, WP_093055359.1, WP_093056034.1